EMBL GEMs Longilinea arvoryzae KOME 1: Glycolysis / Gluconeogenesis
Organism: Longilinea arvoryzae KOME 1
19 reactions and 29 genes.
The model file names no subsystems; reactions are grouped by the subsystem or pathway that their identifiers have in BiGG, VMH, KEGG or MetaCyc, so a group may be only a fragment of its pathway.

1. Enolase, EC 4.2.1.11
   D-Glycerate 2-phosphate <-> H2O + Phosphoenolpyruvate  (cytosol)
   Genes: WP_075073627.1

2. Pyruvate kinase, EC 2.7.1.40
   ADP + H+ + Phosphoenolpyruvate -> ATP + Pyruvate  (cytosol)
   Genes: WP_075073727.1 or WP_075073824.1

3. L-lactate dehydrogenase, EC 1.1.1.27
   L-Lactate + Nicotinamide adenine dinucleotide <-> H+ + Nicotinamide adenine dinucleotide - reduced + Pyruvate  (cytosol)
   Genes: WP_083522600.1

4. Pyruvate-ferredoxin oxidoreductase, EC 1.2.7.1, 1.2.7.11
   Coenzyme A + Pyruvate + 2 Oxidized ferredoxin -> Acetyl-CoA + CO2 + H+ + 2 Reduced ferredoxin  (cytosol)
   Genes: WP_075072215.1

5. Phosphoenolpyruvate synthase, EC 2.7.9.2
   ATP + H2O + Pyruvate -> AMP + 2 H+ + Phosphoenolpyruvate + Phosphate  (cytosol)
   Genes: WP_083522698.1

6. Glucose-1-phosphatase, EC 3.1.3.10
   D-Glucose 1-phosphate + H2O -> D-Glucose + Phosphate  (periplasm)
   Genes: WP_075075107.1

7. Hexokinase (D-glucose:ATP), EC 2.7.1.2
   ATP + D-Glucose -> ADP + D-Glucose 6-phosphate + H+  (cytosol)
   Genes: WP_075073514.1 or WP_075073692.1

8. PEPCK re, EC 4.1.1.32
   GTP + Oxaloacetate -> CO2 + GDP + Phosphoenolpyruvate  (cytosol)
   Genes: WP_075073925.1

9. Phosphoglycerate mutase, EC 5.4.2.12
   D-Glycerate 2-phosphate <-> 3-Phospho-D-glycerate  (cytosol)
   Genes: WP_075073137.1 or WP_075073291.1 or WP_075074294.1

10. Phosphoglycerate kinase, EC 2.7.2.3
   3-Phospho-D-glycerate + ATP <-> 3-Phospho-D-glyceroyl phosphate + ADP  (cytosol)
   Genes: WP_075073517.1

11. Glyceraldehyde-3-phosphate dehydrogenase, EC 1.2.1.59
   Glyceraldehyde 3-phosphate + Nicotinamide adenine dinucleotide + Phosphate <-> 3-Phospho-D-glyceroyl phosphate + H+ + Nicotinamide adenine dinucleotide - reduced  (cytosol)
   Genes: WP_075073516.1

12. Fructose 6-phosphate aldolase, EC 4.1.2
   D-Fructose 6-phosphate <-> Dihydroxyacetone + Glyceraldehyde 3-phosphate  (cytosol)
   Genes: WP_075072634.1

13. Fructose-bisphosphate aldolase, EC 4.1.2.13
   D-Fructose 1,6-bisphosphate <-> Dihydroxyacetone phosphate + Glyceraldehyde 3-phosphate  (cytosol)
   Genes: WP_075073140.1 or WP_075074913.1 or WP_083522218.1

14. Triose-phosphate isomerase, EC 5.3.1.1
   Dihydroxyacetone phosphate <-> Glyceraldehyde 3-phosphate  (cytosol)
   Genes: WP_075073517.1 or WP_075073607.1

15. Fructose-bisphosphatase, EC 3.1.3.11
   D-Fructose 1,6-bisphosphate + H2O -> D-Fructose 6-phosphate + Phosphate  (cytosol)
   Genes: WP_075074607.1

16. Phosphofructokinase, EC 2.7.1.11
   ATP + D-Fructose 6-phosphate -> ADP + D-Fructose 1,6-bisphosphate + H+  (cytosol)
   Genes: WP_075073136.1 or WP_075074085.1 or WP_075074261.1 or WP_075074796.1

17. Glycogen phosphorylase
   Glycogen + Phosphate -> D-Glucose 1-phosphate  (cytosol)
   Genes: WP_075073190.1

18. Glucose-1-phosphate adenylyltransferase, EC 2.7.7.27
   ATP + D-Glucose 1-phosphate + H+ -> ADPglucose + Diphosphate  (cytosol)
   Genes: WP_075075107.1 or WP_083522578.1

19. Glycogen synthase (ADPGlc), EC 2.4.1.21
   ADPglucose -> ADP + Glycogen + H+  (cytosol)
   Genes: WP_075073755.1 or WP_083522577.1

Genes: WP_075073627.1, WP_075072634.1, WP_075073140.1, WP_075074913.1, WP_083522218.1, WP_075074607.1, WP_075075107.1, WP_075073516.1, WP_075073190.1, WP_075073755.1, WP_083522577.1, WP_083522578.1, WP_075073514.1, WP_075073692.1, WP_083522600.1, WP_075073925.1, WP_075073136.1, WP_075074085.1, WP_075074261.1, WP_075074796.1, WP_075073517.1, WP_075073137.1, WP_075073291.1, WP_075074294.1, WP_075072215.1, WP_083522698.1, WP_075073727.1, WP_075073824.1, WP_075073607.1